Gut microbiome atlas model msp_0867: Transport
Organism: unclassified Clostridiales 5 (metagenomic species pangenome msp_0867)
162 reactions.
The model file names no subsystems; reactions are grouped by the subsystem or pathway that their identifiers have in BiGG, VMH, KEGG or MetaCyc, so a group may be only a fragment of its pathway.

- Cl- [boundary] ⇌ Cl- [cytosol]. t_Cl, no gene assigned.
- Sulfate [boundary] ⇌ Sulfate [cytosol]. t_Sulfate, no gene assigned.
- Cu2+ [boundary] ⇌ Cu2+ [cytosol]. t_Cu2+, no gene assigned.
- Mg [boundary] ⇌ Mg [cytosol]. t_Mg, no gene assigned.
- Ca2+ [boundary] ⇌ Ca2+ [cytosol]. t_Ca2+, no gene assigned.
- NH3 [boundary] ⇌ NH3 [cytosol]. t_NH3, no gene assigned.
- H2O [boundary] ⇌ H2O [cytosol]. t_H2O, no gene assigned.
- Biomass [boundary] ⇌ Biomass [cytosol]. t_Biomass, no gene assigned.
- Butyrate [boundary] ⇌ Butyrate [cytosol]. t_Butyrate, no gene assigned.
- D-Lactate [boundary] ⇌ D-Lactate [cytosol]. t_D-Lactate, no gene assigned.
- Ethanol [boundary] ⇌ Ethanol [cytosol]. t_Ethanol, no gene assigned.
- Formate [boundary] ⇌ Formate [cytosol]. t_Formate, no gene assigned.
- H2 [boundary] ⇌ H2 [cytosol]. t_H2, no gene assigned.
- Nitrite [boundary] ⇌ Nitrite [cytosol]. t_Nitrite, no gene assigned.
- Phosphate [boundary] ⇌ Phosphate [cytosol]. t_Phosphate, no gene assigned.
- Propionate [boundary] ⇌ Propionate [cytosol]. t_Propionate, no gene assigned.
- O2 [boundary] ⇌ O2 [cytosol]. t_O2, no gene assigned.
- D-Glucose [boundary] ⇌ D-Glucose [cytosol]. t_D-Glucose, no gene assigned.
- CO2 [boundary] ⇌ CO2 [cytosol]. t_CO2, no gene assigned.
- Acetate [boundary] ⇌ Acetate [cytosol]. t_Acetate, no gene assigned.
- Succinate [boundary] ⇌ Succinate [cytosol]. t_Succinate, no gene assigned.
- (S,S)-2,3-Butanediol [boundary] ⇌ (S,S)-2,3-Butanediol [cytosol]. t_(S,S)-2,3-Butanediol, no gene assigned.
- H2S [boundary] ⇌ H2S [cytosol]. t_H2S, no gene assigned.
- Fe2+ [boundary] ⇌ Fe2+ [cytosol]. t_Fe2, no gene assigned.
- fe3 [boundary] ⇌ fe3 [cytosol]. t_fe3, no gene assigned.
- Acetaldehyde [boundary] ⇌ Acetaldehyde [cytosol]. t_Acetaldehyde, no gene assigned.
- Adenosine [boundary] ⇌ Adenosine [cytosol]. t_Adenosine, no gene assigned.
- AMP [boundary] ⇌ AMP [cytosol]. t_AMP, no gene assigned.
- Amylotriose [boundary] ⇌ Amylotriose [cytosol]. t_Amylotriose, no gene assigned.
- BIOT [boundary] ⇌ BIOT [cytosol]. t_BIOT, no gene assigned.
- Choline [boundary] ⇌ Choline [cytosol]. t_Choline, no gene assigned.
- Cytidine [boundary] ⇌ Cytidine [cytosol]. t_Cytidine, no gene assigned.
- Cytosine [boundary] ⇌ Cytosine [cytosol]. t_Cytosine, no gene assigned.
- D-Alanine [boundary] ⇌ D-Alanine [cytosol]. t_DAlanine, no gene assigned.
- Deoxyadenosine [boundary] ⇌ Deoxyadenosine [cytosol]. t_Deoxyadenosine, no gene assigned.
- Deoxycytidine [boundary] ⇌ Deoxycytidine [cytosol]. t_Deoxycytidine, no gene assigned.
- Deoxyguanosine [boundary] ⇌ Deoxyguanosine [cytosol]. t_Deoxyguanosine, no gene assigned.
- Deoxyinosine [boundary] ⇌ Deoxyinosine [cytosol]. t_Deoxyinosine, no gene assigned.
- Deoxyuridine [boundary] ⇌ Deoxyuridine [cytosol]. t_Deoxyuridine, no gene assigned.
- D-Ribose [boundary] ⇌ D-Ribose [cytosol]. t_DRibose, no gene assigned.
- D-Serine [boundary] ⇌ D-Serine [cytosol]. t_DSerine, no gene assigned.
- Glycerol [boundary] ⇌ Glycerol [cytosol]. t_Glycerol, no gene assigned.
- GSH [boundary] ⇌ GSH [cytosol]. t_GSH, no gene assigned.
- Guanine [boundary] ⇌ Guanine [cytosol]. t_Guanine, no gene assigned.
- H2S2O3 [boundary] ⇌ H2S2O3 [cytosol]. t_H2S2O3, no gene assigned.
- Heme [boundary] ⇌ Heme [cytosol]. t_Heme, no gene assigned.
- Homocysteine [boundary] ⇌ Homocysteine [cytosol]. t_Homocysteine, no gene assigned.
- HYXN [boundary] ⇌ HYXN [cytosol]. t_HYXN, no gene assigned.
- Inosine [boundary] ⇌ Inosine [cytosol]. t_Inosine, no gene assigned.
- LACT [boundary] ⇌ LACT [cytosol]. t_LACT, no gene assigned.
- L-Alanine [boundary] ⇌ L-Alanine [cytosol]. t_LAlanine, no gene assigned.
- L-Arabinose [boundary] ⇌ L-Arabinose [cytosol]. t_LArabinose, no gene assigned.
- L-Arginine [boundary] ⇌ L-Arginine [cytosol]. t_LArginine, no gene assigned.
- L-Asparagine [boundary] ⇌ L-Asparagine [cytosol]. t_LAsparagine, no gene assigned.
- L-Aspartate [boundary] ⇌ L-Aspartate [cytosol]. t_LAspartate, no gene assigned.
- L-Cysteine [boundary] ⇌ L-Cysteine [cytosol]. t_LCysteine, no gene assigned.
- L-Glutamate [boundary] ⇌ L-Glutamate [cytosol]. t_LGlutamate, no gene assigned.
- L-Glutamine [boundary] ⇌ L-Glutamine [cytosol]. t_LGlutamine, no gene assigned.
- L-Histidine [boundary] ⇌ L-Histidine [cytosol]. t_LHistidine, no gene assigned.
- L-Inositol [boundary] ⇌ L-Inositol [cytosol]. t_LInositol, no gene assigned.
- L-Isoleucine [boundary] ⇌ L-Isoleucine [cytosol]. t_LIsoleucine, no gene assigned.
- L-Leucine [boundary] ⇌ L-Leucine [cytosol]. t_LLeucine, no gene assigned.
- L-Lysine [boundary] ⇌ L-Lysine [cytosol]. t_LLysine, no gene assigned.
- L-Methionine [boundary] ⇌ L-Methionine [cytosol]. t_LMethionine, no gene assigned.
- L-Phenylalanine [boundary] ⇌ L-Phenylalanine [cytosol]. t_LPhenylalanine, no gene assigned.
- L-Threonine [boundary] ⇌ L-Threonine [cytosol]. t_LThreonine, no gene assigned.
- L-Tryptophan [boundary] ⇌ L-Tryptophan [cytosol]. t_LTryptophan, no gene assigned.
- L-Tyrosine [boundary] ⇌ L-Tyrosine [cytosol]. t_LTyrosine, no gene assigned.
- L-Valine [boundary] ⇌ L-Valine [cytosol]. t_LValine, no gene assigned.
- Maltose [boundary] ⇌ Maltose [cytosol]. t_Maltose, no gene assigned.
- Niacin [boundary] ⇌ Niacin [cytosol]. t_Niacin, no gene assigned.
- Ornithine [boundary] ⇌ Ornithine [cytosol]. t_Ornithine, no gene assigned.
- PPi [boundary] ⇌ PPi [cytosol]. t_PPi, no gene assigned.
- Pyridoxol [boundary] ⇌ Pyridoxol [cytosol]. t_Pyridoxol, no gene assigned.
- XAN [boundary] ⇌ XAN [cytosol]. t_XAN, no gene assigned.
- 5'-Deoxyadenosine [boundary] ⇌ 5'-Deoxyadenosine [cytosol]. t_5Deoxyadenosine, no gene assigned.
- Acetoacetate [boundary] ⇌ Acetoacetate [cytosol]. t_Acetoacetate, no gene assigned.
- BET [boundary] ⇌ BET [cytosol]. t_BET, no gene assigned.
- Calomide [boundary] ⇌ Calomide [cytosol]. t_Calomide, no gene assigned.
- Carnosine [boundary] ⇌ Carnosine [cytosol]. t_Carnosine, no gene assigned.
- Cbl [boundary] ⇌ Cbl [cytosol]. t_Cbl, no gene assigned.
- Citrate [boundary] ⇌ Citrate [cytosol]. t_Citrate, no gene assigned.
- Cys-Gly [boundary] ⇌ Cys-Gly [cytosol]. t_CysGly, no gene assigned.
- Dulcose [boundary] ⇌ Dulcose [cytosol]. t_Dulcose, no gene assigned.
- Glycine [boundary] ⇌ Glycine [cytosol]. t_Glycine, no gene assigned.
- Glycolaldehyde [boundary] ⇌ Glycolaldehyde [cytosol]. t_Glycolaldehyde, no gene assigned.
- L-Proline [boundary] ⇌ L-Proline [cytosol]. t_LProline, no gene assigned.
- Maltohexaose [boundary] ⇌ Maltohexaose [cytosol]. t_Maltohexaose, no gene assigned.
- Methanol [boundary] ⇌ Methanol [cytosol]. t_Methanol, no gene assigned.
- N-Acetyl-D-glucosamine [boundary] ⇌ N-Acetyl-D-glucosamine [cytosol]. t_NAcetylDglucosamine, no gene assigned.
- PM [boundary] ⇌ PM [cytosol]. t_PM, no gene assigned.
- Putrescine [boundary] ⇌ Putrescine [cytosol]. t_Putrescine, no gene assigned.
- Pyridoxal [boundary] ⇌ Pyridoxal [cytosol]. t_Pyridoxal, no gene assigned.
- Riboflavin [boundary] ⇌ Riboflavin [cytosol]. t_Riboflavin, no gene assigned.
- Sorbitol [boundary] ⇌ Sorbitol [cytosol]. t_Sorbitol, no gene assigned.
- Spermidine [boundary] ⇌ Spermidine [cytosol]. t_Spermidine, no gene assigned.
- Sucrose [boundary] ⇌ Sucrose [cytosol]. t_Sucrose, no gene assigned.
- Thiamin [boundary] ⇌ Thiamin [cytosol]. t_Thiamin, no gene assigned.
- Thyminose [boundary] ⇌ Thyminose [cytosol]. t_Thyminose, no gene assigned.
- Tryptamine [boundary] ⇌ Tryptamine [cytosol]. t_Tryptamine, no gene assigned.
- Tyramine [boundary] ⇌ Tyramine [cytosol]. t_Tyramine, no gene assigned.
- Uracil [boundary] ⇌ Uracil [cytosol]. t_Uracil, no gene assigned.
- Uridine [boundary] ⇌ Uridine [cytosol]. t_Uridine, no gene assigned.
- Mn2+ [boundary] ⇌ Mn2+ [cytosol]. t_Mn2+, no gene assigned.
- Formaldehyde [boundary] ⇌ Formaldehyde [cytosol]. t_Formaldehyde, no gene assigned.
- Fumarate [boundary] ⇌ Fumarate [cytosol]. t_Fumarate, no gene assigned.
- Oxidized glutathione [boundary] ⇌ Oxidized glutathione [cytosol]. t_Oxidized glutathione, no gene assigned.
- Adenine [boundary] ⇌ Adenine [cytosol]. t_Adenine, no gene assigned.
- Nicotinamide [boundary] ⇌ Nicotinamide [cytosol]. t_Nicotinamide, no gene assigned.
- 4-Hydroxybenzoate [boundary] ⇌ 4-Hydroxybenzoate [cytosol]. t_4-Hydroxybenzoate, no gene assigned.
- Co2+ [boundary] ⇌ Co2+ [cytosol]. t_Co2+, no gene assigned.
- D-Glutamate [boundary] ⇌ D-Glutamate [cytosol]. t_D-Glutamate, no gene assigned.
- Nitrate [boundary] ⇌ Nitrate [cytosol]. t_Nitrate, no gene assigned.
- Chorismate [boundary] ⇌ Chorismate [cytosol]. t_Chorismate, no gene assigned.
- Folate [boundary] ⇌ Folate [cytosol]. t_Folate, no gene assigned.
- N-Acetyl-D-mannosamine [boundary] ⇌ N-Acetyl-D-mannosamine [cytosol]. t_N-Acetyl-D-mannosamine, no gene assigned.
- Siroheme [boundary] ⇌ Siroheme [cytosol]. t_Siroheme, no gene assigned.
- Menaquinone 7 [boundary] ⇌ Menaquinone 7 [cytosol]. t_Menaquinone 7, no gene assigned.
- NADH [cytosol] + 5 H+ [cytosol] + Menaquinone 7 [cytosol] → NAD [cytosol] + mql7 [cytosol] + 4 H+ [extracellularC]. NADH dehydrogenase (menaquinone-7 & 4 protons) (EC 1.6.5.3), no gene assigned.
- NADH [cytosol] + 3 H+ [cytosol] + Menaquinone 7 [cytosol] → NAD [cytosol] + mql7 [cytosol] + 2 H+ [extracellularC]. NADH dehydrogenase (Menaquinone 7 & 2 protons), no gene assigned.
- 2-Demethylmenaquinone 8 [boundary] ⇌ 2-Demethylmenaquinone 8 [cytosol]. t_2-Demethylmenaquinone 8, no gene assigned.
- NADH [cytosol] + 2-Demethylmenaquinone 8 [cytosol] + H+ [extracellularC] → NAD [cytosol] + 2-Demethylmenaquinol 8 [cytosol]. NADH dehydrogenase (demethylmenaquinone-8 & 3 protons) (periplasm) (EC 1.6.5.3), no gene assigned.
- NADH [cytosol] + 3.8 H+ [cytosol] + 2-Demethylmenaquinone 8 [cytosol] → NAD [cytosol] + 2-Demethylmenaquinol 8 [cytosol] + 2.8 H+ [extracellularC]. NADH dehydrogenase (demethylmenaquinone-8 & 2.8 protons) (EC 1.6.5.3), no gene assigned.
- Menaquinone 8 [boundary] ⇌ Menaquinone 8 [cytosol]. t_Menaquinone 8, no gene assigned.
- NADH [cytosol] + 4 H+ [cytosol] + Menaquinone 8 [cytosol] → NAD [cytosol] + Menaquinol 8 [cytosol] + 3 H+ [extracellularC]. NADH dehydrogenase (menaquinone-8 & 3 protons) (periplasm) (EC 1.6.5.3), no gene assigned.
- NADH [cytosol] + 3 H+ [cytosol] + Menaquinone 8 [cytosol] → NAD [cytosol] + Menaquinol 8 [cytosol] + 2 H+ [extracellularC]. NADH dehydrogenase (menaquinone-8 & 2 protons) (EC 1.6.5.3), no gene assigned.
- Ubiquinone-8 [boundary] ⇌ Ubiquinone-8 [cytosol]. t_Ubiquinone-8, no gene assigned.
- 2-Oxobutyrate [boundary] ⇌ 2-Oxobutyrate [cytosol]. t_2-Oxobutyrate, no gene assigned.
- 3MOP [boundary] ⇌ 3MOP [cytosol]. t_3MOP, no gene assigned.
- ABEE [boundary] ⇌ ABEE [cytosol]. t_ABEE, no gene assigned.
- Neu5Ac [boundary] ⇌ Neu5Ac [cytosol]. t_Neu5Ac, no gene assigned.
- Glycerol-3-phosphate [boundary] ⇌ Glycerol-3-phosphate [cytosol]. t_Glycerol-3-phosphate, no gene assigned.
- H+ [boundary] ⇌ H+ [cytosol]. t_H+, no gene assigned.
- indol [boundary] ⇌ indol [cytosol]. t_indol, no gene assigned.
- Nicotinamide ribonucleotide [boundary] ⇌ Nicotinamide ribonucleotide [cytosol]. t_Nicotinamide ribonucleotide, no gene assigned.
- PAN [boundary] ⇌ PAN [cytosol]. t_PAN, no gene assigned.
- Pyridoxal phosphate [boundary] ⇌ Pyridoxal phosphate [cytosol]. t_Pyridoxal phosphate, no gene assigned.
- Zn2+ [boundary] ⇌ Zn2+ [cytosol]. t_Zn2+, no gene assigned.
- 1,2-Diacyl-sn-glycerol dioctadecanoyl [boundary] ⇌ 1,2-Diacyl-sn-glycerol dioctadecanoyl [cytosol]. t_1,2-Diacyl-sn-glycerol dioctadecanoyl, no gene assigned.
- meso-2,6-Diaminopimelate [boundary] ⇌ meso-2,6-Diaminopimelate [cytosol]. t_meso-2,6-Diaminopimelate, no gene assigned.
- L-Serine [boundary] ⇌ L-Serine [cytosol]. t_L-Serine, no gene assigned.
- D-Fructose [boundary] ⇌ D-Fructose [cytosol]. t_D-Fructose, no gene assigned.
- D-Mannose [boundary] ⇌ D-Mannose [cytosol]. t_D-Mannose, no gene assigned.
- Oxalate [boundary] ⇌ Oxalate [cytosol]. t_Oxalate, no gene assigned.
- beta D-Galactose [boundary] ⇌ beta D-Galactose [cytosol]. t_beta D-Galactose, no gene assigned.
- L-Fucose [boundary] ⇌ L-Fucose [cytosol]. t_L-Fucose, no gene assigned.
- Arabinan [boundary] ⇌ Arabinan [cytosol]. t_Arabinan, no gene assigned.
- Starch [boundary] ⇌ Starch [cytosol]. t_Starch, no gene assigned.
- octanoate [boundary] ⇌ octanoate [cytosol]. t_octanoate, no gene assigned.
- Melibiose [boundary] ⇌ Melibiose [cytosol]. t_Melibiose, no gene assigned.
- Amylose [boundary] ⇌ Amylose [cytosol]. t_Amylose, no gene assigned.
- Melitose [boundary] ⇌ Melitose [cytosol]. t_Raffinose_Melitose, no gene assigned.
- Isovaleric acid [boundary] ⇌ Isovaleric acid [cytosol]. t_Isovaleric_acid, no gene assigned.
- H2O2 [boundary] ⇌ H2O2 [cytosol]. t_H2O2, no gene assigned.
- NO [boundary] ⇌ NO [cytosol]. t_Nitric_oxide, no gene assigned.
- NADH [cytosol] + 4 H+ [cytosol] + Ubiquinone-8 [cytosol] → NAD [cytosol] + Ubiquinol-8 [cytosol] + 3 H+ [extracellularC]. NADH dehydrogenase (ubiquinone-8 & 3 protons) (periplasm) (EC 1.6.5.3), no gene assigned.
- QH2 [cytosol] → Q [cytosol] + 2 H+ [extracellularC]. NADH:ubiquinone oxidoreductase (EC 1.6.5.3, 1.6.99.3), no gene assigned.
- NADH [cytosol] + 5 H+ [cytosol] + Ubiquinone-8 [cytosol] → NAD [cytosol] + Ubiquinol-8 [cytosol] + 4 H+ [extracellularC]. NADH dehydrogenase (ubiquinone-8 & 4 protons) (EC 1.6.5.3), no gene assigned.
- NADH [cytosol] + 5 H+ [cytosol] + methylmenaquinone 7 [cytosol] → NAD [cytosol] + methymenaquinol 7 [cytosol] + 4 H+ [extracellularC]. NADH dehydrogenase (methylmenaquinone-7 & 4 protons) (EC 1.6.5.3), no gene assigned.
- NADH [cytosol] + 4.5 H+ [cytosol] + Ubiquinone-8 [cytosol] → NAD [cytosol] + Ubiquinol-8 [cytosol] + 3.5 H+ [extracellularC]. NADH dehydrogenase (ubiquinone-8 & 3.5 protons) (EC 1.6.5.3), no gene assigned.
- Sulfite [boundary] ⇌ Sulfite [cytosol]. t_Sulfite, no gene assigned.
- N2 [boundary] ⇌ N2 [cytosol]. t_Nitrogen, no gene assigned.